Pathway: B cell receptor signaling pathway - Sus scrofa (pig)
KEGG pathway ssc04662
Organism: Sus scrofa (pig) (Eukaryotes > Animals > Mammals > Artiodactyla)
Projected from a reference pathway through KEGG orthologs, so not all of it need apply to this organism.
Class: Organismal Systems > Immune system

B cells are an important component of adaptive immunity. They produce and secrete millions of different antibody molecules, each of which recognizes a different (foreign) antigen. The B cell receptor (BCR) is an integral membrane protein complex that is composed of two immunoglobulin (Ig) heavy chains, two Ig light chains and two heterodimers of Ig-alpha and Ig-beta. After BCR ligation by antigen, three main protein tyrosine kinases (PTKs) -the SRC-family kinase LYN, SYK and the TEC-family kinase BTK- are activated. Phosphatidylinositol 3-kinase (PI3K) and phospholipase C-gamma 2 (PLC-gamma 2) are important downstream effectors of BCR signalling. This signalling ultimately results in the expression of immediate early genes that further activate the expression of other genes involved in B cell proliferation, differentiation and Ig production as well as other processes.

Interactions and regulation (reference wiring, genes placed by orthology)
396781 [IGH]/100038328 [IGH] activates LYN.
LYN phosphorylates CD79A, CD79B, BTK, SYK and CD19.
LYN activates DAPP1 by phosphorylation.
LYN activates BANK1.
SYK phosphorylates BLNK and PLCG2.
SYK activates PIK3AP1 by phosphorylation.
BLNK binds BTK and GRB2.
BTK phosphorylates PLCG2.
PLCG2 binds BLNK.
PLCG2 is linked to RASGRP3 and PRKCB via Diacylglycerol.
PLCG2 activates D-myo-Inositol 1,4,5-trisphosphate.
PRKCB activates CARD11 by phosphorylation.
RASGRP3 activates HRAS/KRAS/NRAS.
HRAS/KRAS/NRAS acts indirectly on FOS/JUN.
HRAS/KRAS/NRAS activates RAF1.
RAF1 activates MAP2K1/MAP2K2 by phosphorylation.
MAP2K1/MAP2K2 activates MAPK1/MAPK3 by phosphorylation.
MAPK1/MAPK3 activates FOS/JUN by phosphorylation.
GRB2 binds SOS2/SOS1.
SOS2/SOS1 activates RASGRP3.
PIK3AP1 binds PIK3CD group (PIK3CD, PIK3CA, PIK3CB, PIK3R3, PIK3R2, PIK3R1).
PIK3CD group is linked to AKT1/AKT3/AKT2 via Phosphatidylinositol-3,4,5-trisphosphate.
AKT1/AKT3/AKT2 inhibits GSK3B by phosphorylation.
AKT1/AKT3/AKT2 phosphorylates the complex of IKBKB + IKBKG + CHUK.
DAPP1 activates RAC1/RAC2/RAC3.
BANK1 binds PLCG2.
CD19 activates PIK3CD group and VAV3/VAV2/VAV1.
PTPN6 binds PIGE-108A11.3 group (PIGE-108A11.3, 100522225 [LILR], 100521529 [LILR], 100517285 [LILR], 100624191 [LILR], 100622710 [LILR], 100622460 [LILR], 100511639 [LILR], 106508173 [LILR], 100521696 [LILR], 100522579 [LILR], 100525227 [LILR]), CD22 and CD72.
PTPN6 inhibits BTK and SYK by dephosphorylation.
BLK binds BANK1.
BLK activates PLCG2 by phosphorylation.
VAV3/VAV2/VAV1 binds BLNK.
VAV3/VAV2/VAV1 activates RAC1/RAC2/RAC3.
Calcium cation activates PPP3CA group (PPP3CA, PPP3CC, PPP3CB, PPP3R2, PPP3R1).
PPP3CA group dephosphorylates NFATC2/NFATC1/NFATC3.
INPP5D/INPPL1 binds FCGR2B.
INPP5D/INPPL1 inhibits Phosphatidylinositol-3,4,5-trisphosphate by dephosphorylation.
The complex of MALT1 + BCL10 + CARD11 activates IKBKG by ubiquitination.
IKBKB phosphorylates NFKBIB/NFKBIA/NFKBIE.
NFKBIB/NFKBIA/NFKBIE dissociates from NFKB1/RELA.

Genes
396781: IgG heavy chain precursor [K06856]
100038328: immunoglobulin heavy variable 3-23 [K06856]
CD79A (100190992): B-cell antigen receptor complex-associated protein alpha chain precursor [K06506]
CD79B (100511898): B-cell antigen receptor complex-associated protein beta chain precursor [K06507]
LYN (100152890): tyrosine-protein kinase Lyn isoform X1 [K05854; EC 2.7.10.2]
SYK (100125540): tyrosine-protein kinase SYK [K05855; EC 2.7.10.2]
BTK (100627308): tyrosine-protein kinase BTK [K07370; EC 2.7.10.2]
DAPP1 (100525936): dual adapter for phosphotyrosine and 3-phosphotyrosine and 3-phosphoinositide [K12229]
BLNK (100152350): B-cell linker protein [K07371]
VAV3 (100151826): LOW QUALITY PROTEIN: guanine nucleotide exchange factor VAV3 [K05730]
VAV2 (100151931): guanine nucleotide exchange factor VAV2 isoform X1 [K05730]
VAV1 (100519821): proto-oncogene vav [K05730]
RAC1 (100627149): ras-related C3 botulinum toxin substrate 1 [K04392]
RAC2 (100621675): ras-related C3 botulinum toxin substrate 2 isoform X1 [K07860]
RAC3 (110255928): ras-related C3 botulinum toxin substrate 3 isoform X1 [K07861]
BANK1 (100525061): LOW QUALITY PROTEIN: B-cell scaffold protein with ankyrin repeats [K26239]
BLK (100623761): tyrosine-protein kinase Blk [K08890; EC 2.7.10.2]
PLCG2 (100518663): 1-phosphatidylinositol 4,5-bisphosphate phosphodiesterase gamma-2 isoform X1 [K05859; EC 3.1.4.11]
PPP3CA (397241): serine/threonine-protein phosphatase 2B catalytic subunit alpha isoform [K04348; EC 3.1.3.16]
PPP3CC (100158082): serine/threonine-protein phosphatase 2B catalytic subunit gamma isoform isoform X4 [K04348; EC 3.1.3.16]
PPP3CB (396603): serine/threonine-protein phosphatase 2B catalytic subunit beta isoform isoform X3 [K04348; EC 3.1.3.16]
PPP3R2 (100625117): calcineurin subunit B type 2 [K06268]
PPP3R1 (100627903): calcineurin subunit B type 1 [K06268]
NFATC1 (397318): nuclear factor of activated T-cells, cytoplasmic 1 [K04446]
NFATC2 (100134969): nuclear factor of activated T-cells, cytoplasmic 2 [K04446, K17332]
NFATC3 (100739450): nuclear factor of activated T-cells, cytoplasmic 3 isoform X1 [K04446, K17333]
GRB2 (100192436): growth factor receptor-bound protein 2 [K04364]
SOS2 (100156602): son of sevenless homolog 2 [K03099]
SOS1 (100520187): son of sevenless homolog 1 isoform X1 [K03099]
RASGRP3 (100511446): ras guanyl-releasing protein 3 isoform X1 [K12362]
HRAS (110259208): GTPase HRas isoform X1 [K02833]
KRAS (100518251): GTPase KRas isoform X2 [K07827]
NRAS (100739349): GTPase NRas precursor [K07828]
RAF1 (100737448): RAF proto-oncogene serine/threonine-protein kinase isoform X1 [K04366; EC 2.7.11.1]
MAP2K1 (100233191): dual specificity mitogen-activated protein kinase kinase 1 [K04368; EC 2.7.12.2]
MAP2K2 (100525505): dual specificity mitogen-activated protein kinase kinase 2 [K04369; EC 2.7.12.2]
MAPK1 (100153927): mitogen-activated protein kinase 1 [K04371; EC 2.7.11.24]
MAPK3 (445013): mitogen-activated protein kinase 3 [K04371; EC 2.7.11.24]
FOS (100144486): proto-oncogene c-Fos [K04379]
JUN (396913): transcription factor AP-1 [K04448]
PRKCB (100522792): protein kinase C beta type isoform X1 [K19662; EC 2.7.11.13]
CARD11 (110259837): caspase recruitment domain-containing protein 11 isoform X1 [K07367]
BCL10 (100125346): B-cell lymphoma/leukemia 10 [K07368]
MALT1 (100153830): mucosa-associated lymphoid tissue lymphoma translocation protein 1 isoform X1 [K07369; EC 3.4.22.-]
CHUK (100135662): inhibitor of nuclear factor kappa-B kinase subunit alpha [K04467; EC 2.7.11.10]
IKBKB (100101471): inhibitor of nuclear factor kappa-B kinase subunit beta [K07209; EC 2.7.11.10]
IKBKG (100127355): NF-kappa-B essential modulator [K07210]
NFKB1 (751869): nuclear factor NF-kappa-B p105 subunit [K02580]
RELA (100135665): transcription factor p65 [K04735]
NFKBIA (406188): NF-kappa-B inhibitor alpha [K04734]
NFKBIB (100621111): NF-kappa-B inhibitor beta [K02581]
NFKBIE (100153486): LOW QUALITY PROTEIN: NF-kappa-B inhibitor epsilon [K05872]
100519082: interferon-induced transmembrane protein 1 [K19831]
CD81 (780427): CD81 antigen [K06508]
CD19 (397669): B-lymphocyte antigen CD19 precursor [K06465]
PIK3R3 (100511937): phosphatidylinositol 3-kinase regulatory subunit gamma isoform X1 [K02649]
PIK3R2 (100739510): phosphatidylinositol 3-kinase regulatory subunit beta [K02649]
PIK3R1 (100623707): phosphatidylinositol 3-kinase regulatory subunit alpha isoform X2 [K02649]
PIK3CD (100518131): phosphatidylinositol 4,5-bisphosphate 3-kinase catalytic subunit delta isoform isoform X1 [K00922; EC 2.7.1.153]
PIK3CA (100621789): phosphatidylinositol 4,5-bisphosphate 3-kinase catalytic subunit alpha isoform [K00922; EC 2.7.1.153]
PIK3CB (100622559): phosphatidylinositol 4,5-bisphosphate 3-kinase catalytic subunit beta isoform isoform X1 [K00922; EC 2.7.1.153]
AKT1 (100126861): RAC-alpha serine/threonine-protein kinase [K04456; EC 2.7.11.1]
AKT3 (100513811): RAC-gamma serine/threonine-protein kinase [K04456; EC 2.7.11.1]
AKT2 (100127478): RAC-beta serine/threonine-protein kinase [K04456; EC 2.7.11.1]
GSK3B (100126852): glycogen synthase kinase-3 beta [K03083; EC 2.7.11.26]
FCGR2B (613131): low affinity immunoglobulin gamma Fc region receptor II-b precursor [K12560]
INPP5D (100526019): phosphatidylinositol 3,4,5-trisphosphate 5-phosphatase 1 isoform X1 [K03084; EC 3.1.3.86]
INPPL1 (100462718): phosphatidylinositol 3,4,5-trisphosphate 5-phosphatase 2 [K15909; EC 3.1.3.86]
PIGE-108A11.3 (100144538): leukocyte immunoglobulin-like receptor-like [K06512]
100522225: neutrophil immunoglobulin-like receptor 1 isoform X1 [K06512]
100521529: leukocyte immunoglobulin-like receptor subfamily A member 6 isoform X1 [K06512]
100517285: leukocyte immunoglobulin-like receptor subfamily A member 6 isoform X2 [K06512]
100624191: leukocyte immunoglobulin-like receptor subfamily A member 6 isoform X1 [K06512]
100622710: leukocyte immunoglobulin-like receptor subfamily B member 3 isoform X4 [K06512]
100622460: leukocyte immunoglobulin-like receptor subfamily A member 2 isoform X1 [K06512]
100511639: leukocyte immunoglobulin-like receptor subfamily B member 3-like isoform 1 precursor [K06512]
106508173: leukocyte immunoglobulin-like receptor subfamily B member 3 isoform X1 [K06512]
100521696: leukocyte immunoglobulin-like receptor subfamily A member 6 [K06512]
100522579: LOW QUALITY PROTEIN: leukocyte immunoglobulin-like receptor subfamily B member 3 [K06512]
100525227: leukocyte immunoglobulin-like receptor subfamily A member 6 isoform X1 [K06512]
CD22 (102161349): B-cell receptor CD22 [K06467]
CD72 (100038011): B-cell differentiation antigen CD72 [K06504]
PTPN6 (100171389): tyrosine-protein phosphatase non-receptor type 6 isoform X2 [K05697; EC 3.1.3.48]
PIK3AP1 (100155165): phosphoinositide 3-kinase adapter protein 1 [K12230]

Compounds on the reference map, across all species
Calcium cation; Diacylglycerol; D-myo-Inositol 1,4,5-trisphosphate; Phosphatidylinositol-3,4,5-trisphosphate

Related pathways
MAPK signaling pathway; Calcium signaling pathway; NF-kappa B signaling pathway; Ubiquitin mediated proteolysis; PI3K-Akt signaling pathway; Complement and coagulation cascades; Regulation of actin cytoskeleton

References
Niiro H and Clark EA. Regulation of B-cell fate by antigen-receptor signals. Nat Rev Immunol 2:945-56 (2002) doi:10.1038/nri955
Kurosaki T. Genetic analysis of B cell antigen receptor signaling. Annu Rev Immunol 17:555-92 (1999) doi:10.1146/annurev.immunol.17.1.555
Nitschke L. The role of CD22 and other inhibitory co-receptors in B-cell activation. Curr Opin Immunol 17:290-7 (2005) doi:10.1016/j.coi.2005.03.005
Morgan BP et al. Complement: central to innate immunity and bridging to adaptive responses. Immunol Lett 97:171-9 (2005) doi:10.1016/j.imlet.2004.11.010
Kurosaki T. Regulation of B-cell signal transduction by adaptor proteins. Nat Rev Immunol 2:354-63 (2002) doi:10.1038/nri801
Nitschke L and Tsubata T. Molecular interactions regulate BCR signal inhibition by CD22 and CD72. Trends Immunol 25:543-50 (2004) doi:10.1016/j.it.2004.08.002
Jumaa H et al. B cell signaling and tumorigenesis. Annu Rev Immunol 23:415-45 (2005) doi:10.1146/annurev.immunol.23.021704.115606
Rickert RC. Regulation of B lymphocyte activation by complement C3 and the B cell coreceptor complex. Curr Opin Immunol 17:237-43 (2005) doi:10.1016/j.coi.2005.03.001
Zouali M and Sarmay G. B lymphocyte signaling pathways in systemic autoimmunity: implications for pathogenesis and treatment. Arthritis Rheum 50:2730-41 (2004) doi:10.1002/art.20487
Chiles TC. Regulation and function of cyclin D2 in B lymphocyte subsets. J Immunol 173:2901-7 (2004) doi:10.4049/jimmunol.173.5.2901
Allam A and Marshall AJ. Role of the adaptor proteins Bam32, TAPP1 and TAPP2 in lymphocyte activation. Immunol Lett 97:7-17 (2005) doi:10.1016/j.imlet.2004.09.019
Gold MR. To make antibodies or not: signaling by the B-cell antigen receptor. Trends Pharmacol Sci 23:316-24 (2002) doi:10.1016/S0165-6147(02)02045-X
Fu C et al. BLNK: a central linker protein in B cell activation. Immunity 9:93-103 (1998) PMID:9697839
Okada T et al. BCAP: the tyrosine kinase substrate that connects B cell receptor to phosphoinositide 3-kinase activation. Immunity 13:817-27 (2000) doi:10.1016/S1074-7613(00)00079-0
Shinohara H et al. IkappaB kinase beta-induced phosphorylation of CARMA1 contributes to CARMA1 Bcl10 MALT1 complex formation in B cells. J Exp Med 204:3285-93 (2007) doi:10.1084/jem.20070379
